A KEGG organism pathway
Organism: Sulfurihydrogenibium azorense (Prokaryotes > Bacteria > Aquificota > Sulfurihydrogenibium)
Genes are placed on KEGG's reference pathway by orthology. The organism may not use every step.

## Reactions
- UDP-N-acetyl-alpha-D-glucosamine => UDP-N-acetyl-3-(1-carboxyvinyl)-D-glucosamine. Phosphoenolpyruvate + UDP-N-acetyl-alpha-D-glucosamine <=> UDP-N-acetyl-3-(1-carboxyvinyl)-D-glucosamine + Orthophosphate (R00660, EC 2.5.1.7). Catalysed by UDP-N-acetylglucosamine 1-carboxyvinyltransferase: murA (SULAZ_1037).
- UDP-N-acetyl-3-(1-carboxyvinyl)-D-glucosamine => UDP-N-acetylmuramate. UDP-N-acetylmuramate + NAD+ <=> UDP-N-acetyl-3-(1-carboxyvinyl)-D-glucosamine + NADH + H+ (R03191, EC 1.3.1.98). Catalysed by UDP-N-acetylmuramate dehydrogenase: murB (SULAZ_1193).
- UDP-N-acetylmuramate => UDP-N-acetylmuramoyl-L-alanine. ATP + UDP-N-acetylmuramate + L-Alanine <=> ADP + Orthophosphate + UDP-N-acetylmuramoyl-L-alanine (R03193, EC 6.3.2.8). Catalysed by UDP-N-acetylmuramate--alanine ligase: murC (SULAZ_1581).
- UDP-N-acetylmuramoyl-L-alanine => UDP-N-acetylmuramoyl-L-alanyl-D-glutamate. ATP + UDP-N-acetylmuramoyl-L-alanine + D-Glutamate <=> ADP + Orthophosphate + UDP-N-acetylmuramoyl-L-alanyl-D-glutamate (R02783, EC 6.3.2.9). Catalysed by UDP-N-acetylmuramoylalanine--D-glutamate ligase: murD (SULAZ_1389).
- UDP-N-acetylmuramoyl-L-alanyl-gamma-D-glutamyl-L-lysine + D-Alanyl-D-alanine => UDPMurNAc(oyl-L-Ala-D-gamma-Glu-L-Lys-D-Ala-D-Ala). ATP + UDP-N-acetylmuramoyl-L-alanyl-gamma-D-glutamyl-L-lysine + D-Alanyl-D-alanine <=> ADP + Orthophosphate + UDPMurNAc(oyl-L-Ala-D-gamma-Glu-L-Lys-D-Ala-D-Ala) (R04573, EC 6.3.2.10). Catalysed by UDP-N-acetylmuramoyl-tripeptide--D-alanyl-D-alanine ligase: SULAZ_0210.
- UDPMurNAc(oyl-L-Ala-D-gamma-Glu-L-Lys-D-Ala-D-Ala) + di-trans,poly-cis-Undecaprenyl phosphate => MurAc(oyl-L-Ala-D-gamma-Glu-L-Lys-D-Ala-D-Ala)-diphospho-undecaprenol. UDPMurNAc(oyl-L-Ala-D-gamma-Glu-L-Lys-D-Ala-D-Ala) + di-trans,poly-cis-Undecaprenyl phosphate <=> UMP + MurAc(oyl-L-Ala-D-gamma-Glu-L-Lys-D-Ala-D-Ala)-diphospho-undecaprenol (R05629, EC 2.7.8.13). Catalysed by phospho-N-acetylmuramoyl-pentapeptide-transferase: mraY (SULAZ_1491).
- MurAc(oyl-L-Ala-D-gamma-Glu-L-Lys-D-Ala-D-Ala)-diphospho-undecaprenol => Undecaprenyl-diphospho-N-acetylmuramoyl-(N-acetylglucosamine)-L-alanyl-gamma-D-glutamyl-L-lysyl-D-alanyl-D-alanine. MurAc(oyl-L-Ala-D-gamma-Glu-L-Lys-D-Ala-D-Ala)-diphospho-undecaprenol + UDP-N-acetyl-alpha-D-glucosamine <=> Undecaprenyl-diphospho-N-acetylmuramoyl-(N-acetylglucosamine)-L-alanyl-gamma-D-glutamyl-L-lysyl-D-alanyl-D-alanine + UDP (R05662, EC 2.4.1.227). Catalysed by UDP-N-acetylglucosamine--N-acetylmuramyl-(pentapeptide) pyrophosphoryl-undecaprenol N-acetylglucosamine transferase: murG (SULAZ_1391).
- UDP-N-acetylmuramoyl-L-alanyl-D-glutamate => UDP-N-acetylmuramoyl-L-alanyl-gamma-D-glutamyl-meso-2,6-diaminopimelate. ATP + UDP-N-acetylmuramoyl-L-alanyl-D-glutamate + meso-2,6-Diaminoheptanedioate <=> ADP + Orthophosphate + UDP-N-acetylmuramoyl-L-alanyl-gamma-D-glutamyl-meso-2,6-diaminopimelate (R02788, EC 6.3.2.13). Catalysed by UDP-N-acetylmuramoyl-L-alanyl-D-glutamate--2,6-diaminopimelate ligase: SULAZ_0817.
- UDP-N-acetylmuramoyl-L-alanyl-gamma-D-glutamyl-meso-2,6-diaminopimelate + D-Alanyl-D-alanine => UDP-N-acetylmuramoyl-L-alanyl-D-glutamyl-6-carboxy-L-lysyl-D-alanyl-D-alanine. ATP + UDP-N-acetylmuramoyl-L-alanyl-gamma-D-glutamyl-meso-2,6-diaminopimelate + D-Alanyl-D-alanine <=> ADP + Orthophosphate + UDP-N-acetylmuramoyl-L-alanyl-D-glutamyl-6-carboxy-L-lysyl-D-alanyl-D-alanine (R04617, EC 6.3.2.10). Catalysed by UDP-N-acetylmuramoyl-tripeptide--D-alanyl-D-alanine ligase: SULAZ_0210.
- UDP-N-acetylmuramoyl-L-alanyl-D-glutamyl-6-carboxy-L-lysyl-D-alanyl-D-alanine + di-trans,poly-cis-Undecaprenyl phosphate => Undecaprenyl-diphospho-N-acetylmuramoyl-L-alanyl-D-glutamyl-meso-2,6-diaminopimeloyl-D-alanyl-D-alanine. UDP-N-acetylmuramoyl-L-alanyl-D-glutamyl-6-carboxy-L-lysyl-D-alanyl-D-alanine + di-trans,poly-cis-Undecaprenyl phosphate <=> UMP + Undecaprenyl-diphospho-N-acetylmuramoyl-L-alanyl-D-glutamyl-meso-2,6-diaminopimeloyl-D-alanyl-D-alanine (R05630, EC 2.7.8.13). Catalysed by phospho-N-acetylmuramoyl-pentapeptide-transferase: mraY.
- Undecaprenyl-diphospho-N-acetylmuramoyl-L-alanyl-D-glutamyl-meso-2,6-diaminopimeloyl-D-alanyl-D-alanine => Undecaprenyl-diphospho-N-acetylmuramoyl-(N-acetylglucosamine)-L-alanyl-D-glutamyl-meso-2,6-diaminopimeloyl-D-alanyl-D-alanine. Undecaprenyl-diphospho-N-acetylmuramoyl-L-alanyl-D-glutamyl-meso-2,6-diaminopimeloyl-D-alanyl-D-alanine + UDP-N-acetyl-alpha-D-glucosamine <=> Undecaprenyl-diphospho-N-acetylmuramoyl-(N-acetylglucosamine)-L-alanyl-D-glutamyl-meso-2,6-diaminopimeloyl-D-alanyl-D-alanine + UDP (R05032, EC 2.4.1.227). Catalysed by UDP-N-acetylglucosamine--N-acetylmuramyl-(pentapeptide) pyrophosphoryl-undecaprenol N-acetylglucosamine transferase: murG.
- UDP-N-acetyl-3-(1-carboxyvinyl)-D-glucosamine => UDP-N-acetylmuramate. UDP-N-acetylmuramate + NADP+ <=> UDP-N-acetyl-3-(1-carboxyvinyl)-D-glucosamine + NADPH + H+ (R03192, EC 1.3.1.98). Catalysed by UDP-N-acetylmuramate dehydrogenase: murB.
- D-Alanine <=> D-Alanyl-D-alanine. ATP + 2 D-Alanine <=> ADP + Orthophosphate + D-Alanyl-D-alanine (R01150, EC 6.3.2.4). Catalysed by D-alanine-D-alanine ligase: SULAZ_1192.
- trans,trans-Farnesyl diphosphate => di-trans,poly-cis-Undecaprenyl diphosphate. trans,trans-Farnesyl diphosphate + 8 Isopentenyl diphosphate <=> di-trans,poly-cis-Undecaprenyl diphosphate + 8 Diphosphate (R06447, EC 2.5.1.31). Catalysed by undecaprenyl diphosphate synthase: uppS (SULAZ_1658).
- di-trans,poly-cis-Undecaprenyl diphosphate => di-trans,poly-cis-Undecaprenyl phosphate. di-trans,poly-cis-Undecaprenyl diphosphate + H2O <=> di-trans,poly-cis-Undecaprenyl phosphate + Orthophosphate (R05627, EC 3.6.1.27). Catalysed by undecaprenyl-diphosphatase: uppP (SULAZ_0950).

## Other genes on the map
- SULAZ_0853: penicillin-binding protein 1A [K05366; EC 2.4.99.28, 3.4.16.4]
- mrdA (SULAZ_1620): penicillin-binding protein 2 [K05515; EC 3.4.16.4]
- SULAZ_0551: peptidoglycan glycosyltransferase [K03587; EC 3.4.16.4]
- dacB (SULAZ_0570): D-alanyl-D-alanine carboxypeptidase/D-alanyl-D-alanine-endopeptidase [K07259; EC 3.4.16.4, 3.4.21.-]

This pathway is Peptidoglycan biosynthesis - Sulfurihydrogenibium azorense.
KEGG pathway saf00550
Class: Metabolism > Glycan biosynthesis and metabolism

Peptidoglycan is a macromolecule made of long aminosugar strands cross-linked by short peptides. It forms the cell wall in bacteria surrounding the cytoplasmic membrane. The glycan strands are typically comprised of repeating N-acetylglucosamine (GlcNAc) and N-acetylmuramic acid (MurNAc) disaccharides. Each MurNAc is linked to a peptide of three to five amino acid residues. Disaccharide subunits are first assembled on the cytoplasmic side of the bacterial membrane on a polyisoprenoid anchor (lipid I and II). Polymerization of disaccharide subunits by transglycosylases and cross-linking of glycan strands by transpeptidases occur on the other side of the membrane. Bacterial cell wall biosynthesis inhibitors form a major class of antibiotics.
